# DNA replication - Candidatus Mycobacterium methanotrophicum
KEGG pathway mmeh03030
Organism: Candidatus Mycobacterium methanotrophicum (Prokaryotes > Bacteria > Actinomycetota > Mycobacterium)
The steps and any description are KEGG's general ones. This genome's genes are matched to them by orthology.
Only part of this genome's gene assignments is listed here.
Class: Genetic Information Processing > Replication and repair

Genes
ligA (M5I08_05260): DNA ligase (NAD+) [K01972; EC 6.5.1.2]
dnaG (M5I08_11785): DNA primase [K02316; EC 2.7.7.101]
polA (M5I08_09780): DNA polymerase I [K02335; EC 2.7.7.7]
dnaE (M5I08_12985): DNA polymerase III subunit alpha [K02337; EC 2.7.7.7]
dnaN (M5I08_00010): DNA polymerase III subunit beta [K02338; EC 2.7.7.7]
M5I08_11395: DNA polymerase III subunit delta [K02340; EC 2.7.7.7]
M5I08_10545: bifunctional RNase H/acid phosphatase [K22316; EC 3.1.26.4, 3.1.3.73]
